Pathway: Neuroactive ligand-receptor interaction - Macrobrachium rosenbergii (giant freshwater prawn)
KEGG pathway mrj04080
Organism: Macrobrachium rosenbergii (giant freshwater prawn) (Eukaryotes > Animals > other Arthropods > Crustaceans)
Genes are placed on KEGG's reference pathway by orthology. The organism may not use every step.
Only part of this genome's gene assignments is listed here.
Class: Environmental Information Processing > Signaling molecules and interaction

[Interactions and regulation (reference wiring, genes placed by orthology)]
- Acetylcholine activates mAChR-A/mAChR-B.
- L-Adrenaline/L-Noradrenaline activates 136845819 [ADRB1]/136845357 [ADRB2].
- Dopamine activates 136833662 [DRD1]/136826546 [DRD2]/136851910 [DRD1N].
- 4-Aminobutanoate activates Rdl/136834255 [GABRB].
- Acetylcholine activates 136854830 [CHRNA7].
- Serotonin activates 136831497 [HTR1] group (136831497 [HTR1], 5-HT2A, 5-HT2B, 136825792 [HTR7]).
- Histamine activates 136855583 [HRH1].
- L-Glutamate activates 136838639 [GRIA3].
- L-Aspartate activates 136838639 [GRIA3].
- L-Cysteate activates 136838639 [GRIA3].
- L-Homocysteic acid activates 136838639 [GRIA3].
- Glycine activates 136849874 [GLRA1]/136834347 [GLRA3].
- beta-Alanine activates 136849874 [GLRA1]/136834347 [GLRA3].
- Taurine activates 136849874 [GLRA1]/136834347 [GLRA3].
- Bombesin activates 136843383 [BRS3].
- Morphine activates 136826214 [OPRK1]/136839606 [OPRM1].
- Endomorphin-1/Endomorphin-2 activates 136826214 [OPRK1]/136839606 [OPRM1].
- Porphyrin activates Tspo.
- L-Glutamate/L-Aspartate/L-Cysteate activates boss/mGluR/136828328 [GRM8].
- 4-Aminobutanoate activates GABA-B-R2/GABA-B-R3/GABA-B-R1.
- Progesterone activates 136832561 [PGRMC1_2].
- Progesterone activates 136832561 [PGRMC1_2].

[Genes]
- 136826147: trypsin-like isoform X1 [K01312; EC 3.4.21.4]
- 136832449: trypsin-1-like [K01312; EC 3.4.21.4]
- 136832611: trypsin-1-like [K01312; EC 3.4.21.4]
- 136833169: trypsin-1-like [K01312; EC 3.4.21.4]
- 136834868: trypsin-1-like isoform X1 [K01312; EC 3.4.21.4]
- 136839397: trypsin-1-like [K01312; EC 3.4.21.4]
- 136840042: trypsin-like isoform X1 [K01312; EC 3.4.21.4]
- 136841600: trypsin-1-like [K01312; EC 3.4.21.4]
- mAChR-A (136848724): muscarinic acetylcholine receptor M3 [K04131]
- mAChR-B (136855373): muscarinic acetylcholine receptor M3 [K04131]
- 136845819: adrenergic receptor beta-1 [K04141]
- 136845357: adrenergic receptor beta-2 [K04142]
- 136833662: dopamine receptor D1 [K04144]
- 136826546: dopamine receptor D2 [K04145]
- 136851910: dopamine receptor D1-like [K04148]
- 136855583: histamine receptor H1 [K04149]
- 136831497: LOW QUALITY PROTEIN: 5-hydroxytryptamine receptor-like [K04153]
- 5-HT2A (136838523): 5-hydroxytryptamine receptor 2 [K04157]
- 5-HT2B (136839367): 5-hydroxytryptamine receptor 2 [K04157]
- 136825792: 5-hydroxytryptamine receptor 7 [K04163]
- 136843383: neuropeptide CCHamide-1 receptor-like [K04170]
- 136825712: galanin receptor 2a-like isoform X1 [K04194]
- 136826214: kappa-type opioid receptor [K04214]
- 136839606: mu-type opioid receptor [K04215]
- 136831616: tachykinin receptor 2 [K04223]
- 136825821: tachykinin-like peptides receptor 86C [K04224]
- 136830967: tachykinin-like peptides receptor 99D [K04224]
- 136843245: oxytocin receptor-like [K04226]
- 136845220: arginine vasopressin receptor 1B [K04227]
- 136835227: hypocretin (orexin) receptor 2 [K04239]
- CrzR (136848136): gonadotropin-releasing hormone receptor isoform X1 [K04280]
- 136850832: thyrotropin-releasing hormone receptor [K04282]
- 136833426: relaxin family peptide receptor 1 [K04306]
- 136850631: melanin-concentrating hormone receptor 1 [K04320]
- 136849257: diuretic hormone receptor-like [K04578]
- 136855681: corticotropin-releasing factor receptor 1-like [K04578]
- 136856093: secretin receptor-like isoform X1 [K04585]
- boss (136828122): metabotropic glutamate receptor 2 [K04605]
- mGluR (136843072): metabotropic glutamate receptor 3 [K04606]
- 136828328: metabotropic glutamate receptor 8 [K04610]
- GABA-B-R2 (136829438): gamma-aminobutyric acid type B receptor [K04615]
- GABA-B-R3 (136841742): gamma-aminobutyric acid type B receptor [K04615]
- GABA-B-R1 (136843200): gamma-aminobutyric acid type B receptor [K04615]
- 136854830: nicotinic acetylcholine receptor alpha-7 [K04809]
- Rdl (136830267): gamma-aminobutyric acid receptor subunit beta [K05181]
- 136834255: gamma-aminobutyric acid receptor subunit beta [K05181]
- 136849874: glycine receptor alpha-1 [K05193]
- 136834347: glycine receptor subunit alpha-3-like isoform X1 [K05195]
- 136838639: glutamate receptor 1-like [K05199]
- Tspo (136843401): translocator protein [K05770]
- 136829796: neuropeptide S receptor [K08376]
- 136832561: membrane-associated progesterone receptor component [K17278]
- Gpa2 (136847764): glycoprotein hormone alpha-2 [K25483]
- Gpb5 (136847765): glycoprotein hormone beta-5 [K25484]
